Subunit: TM2D1
Organism: Homo sapiens

Predicted complexes listed under this subunit:
- TM2D1, PCNX3 [hu.MAP3]